Alanine, aspartate and glutamate metabolism - Lysinibacillus louembei
KEGG pathway llb00250
Organism: Lysinibacillus louembei (Prokaryotes > Bacteria > Bacilli > Lysinibacillus)
Genes are placed on KEGG's reference pathway by orthology. The organism may not use every step.
Class: Metabolism > Amino acid metabolism

## Reactions
* Succinate semialdehyde => Succinate. Succinate semialdehyde + NAD+ + H2O <=> Succinate + NADH + H+ (R00713, EC 1.2.1.16). Catalysed by succinate-semialdehyde dehydrogenase / glutarate-semialdehyde dehydrogenase: R6U77_03750.
* Succinate semialdehyde => Succinate. Succinate semialdehyde + NADP+ + H2O <=> Succinate + NADPH + H+ (R00714, EC 1.2.1.16, 1.2.1.79). Catalysed by succinate-semialdehyde dehydrogenase / glutarate-semialdehyde dehydrogenase: R6U77_03750.
* L-Glutamate <=> Ammonia + 2-Oxoglutarate. L-Glutamate + NAD+ + H2O <=> 2-Oxoglutarate + Ammonia + NADH + H+ (R00243, EC 1.4.1.2). Catalysed by glutamate dehydrogenase: R6U77_11135.
* L-Glutamate <=> Ammonia + 2-Oxoglutarate. L-Glutamate + NADP+ + H2O <=> 2-Oxoglutarate + Ammonia + NADPH + H+ (R00248, EC 1.4.1.13, 1.4.1.4). Catalysed by glutamate dehydrogenase (NADP+): gdhA (R6U77_16110); glutamate synthase (NADPH) large chain: gltB (R6U77_10700); glutamate synthase (NADPH) small chain: R6U77_10705.
* L-Glutamine + 2-Oxoglutarate => L-Glutamate. 2 L-Glutamate + NADP+ <=> L-Glutamine + 2-Oxoglutarate + NADPH + H+ (R00114, EC 1.4.1.13). Catalysed by glutamate synthase (NADPH) large chain: gltB; glutamate synthase (NADPH) small chain: R6U77_10705.
* L-Glutamate => L-Glutamine. ATP + L-Glutamate + Ammonia <=> ADP + Orthophosphate + L-Glutamine (R00253, EC 6.3.1.2). Catalysed by glutamine synthetase: glnA (R6U77_18515).
* L-Glutamine => Ammonia + L-Glutamate. L-Glutamine + H2O <=> L-Glutamate + Ammonia (R00256, EC 3.5.1.2, 6.3.5.5). Catalysed by glutaminase: glsA (R6U77_16630); carbamoyl-phosphate synthase large subunit: carB (R6U77_19340); carbamoyl-phosphate synthase small subunit: R6U77_19345; phosphoribosylformylglycinamidine synthase subunit PurQ / glutaminase: purQ (R6U77_08370).
* L-Glutamine => Carbamoyl phosphate. 2 ATP + L-Glutamine + HCO3- + H2O <=> 2 ADP + Orthophosphate + L-Glutamate + Carbamoyl phosphate (R00575, EC 6.3.5.5). Catalysed by carbamoyl-phosphate synthase large subunit: carB; carbamoyl-phosphate synthase small subunit: R6U77_19345.
* 2-Oxoglutaramate => 2-Oxoglutarate. 2-Oxoglutaramate + H2O <=> 2-Oxoglutarate + Ammonia (R00269, EC 3.5.1.3). Catalysed by omega-amidase: R6U77_02635.
* L-Glutamine => D-Glucosamine 6-phosphate. L-Glutamine + D-Fructose 6-phosphate <=> L-Glutamate + D-Glucosamine 6-phosphate (R00768, EC 2.6.1.16). Catalysed by glutamine---fructose-6-phosphate transaminase (isomerizing): glmS (R6U77_06175).
* L-Glutamine => 5-Phosphoribosylamine. 5-Phosphoribosylamine + Diphosphate + L-Glutamate <=> L-Glutamine + 5-Phospho-alpha-D-ribose 1-diphosphate + H2O (R01072, EC 2.4.2.14). Catalysed by amidophosphoribosyltransferase: purF (R6U77_08380).
* (S)-1-Pyrroline-5-carboxylate <=> L-Glutamate. (S)-1-Pyrroline-5-carboxylate + NAD+ + 2 H2O <=> L-Glutamate + NADH + H+ (R00707, EC 1.2.1.88). Catalysed by 1-pyrroline-5-carboxylate dehydrogenase: pruA (R6U77_11130).
* (S)-1-Pyrroline-5-carboxylate <=> L-Glutamate. (S)-1-Pyrroline-5-carboxylate + NADP+ + 2 H2O <=> L-Glutamate + NADPH + H+ (R00708, EC 1.2.1.88). Catalysed by 1-pyrroline-5-carboxylate dehydrogenase: pruA.
* Pyruvate => L-Alanine. L-Alanine + NAD+ + H2O <=> Pyruvate + Ammonia + NADH + H+ (R00396, EC 1.4.1.1). Catalysed by alanine dehydrogenase: ald (R6U77_12105).
* 2-Oxosuccinamate => Oxaloacetate. 2-Oxosuccinamate + H2O <=> Oxaloacetate + Ammonia (R00348, EC 3.5.1.3). Catalysed by omega-amidase: R6U77_02635.
* L-Aspartate <=> Oxaloacetate. L-Aspartate + 2-Oxoglutarate <=> Oxaloacetate + L-Glutamate (R00355, EC 2.6.1.1). Catalysed by aspartate aminotransferase: R6U77_13345.
* L-Aspartate => Oxaloacetate. L-Aspartate + H2O + Oxygen <=> Oxaloacetate + Ammonia + Hydrogen peroxide (R00357, EC 1.4.3.16). Catalysed by L-aspartate oxidase: nadB (R6U77_11290).
* L-Asparagine => L-Aspartate. L-Asparagine + H2O <=> L-Aspartate + Ammonia (R00485, EC 3.5.1.1). Catalysed by L-asparaginase: R6U77_17905.
* L-Aspartate => Fumarate. L-Aspartate <=> Fumarate + Ammonia (R00490, EC 4.3.1.1). Catalysed by aspartate ammonia-lyase: aspA (R6U77_18570).
* L-Aspartate <=> D-Aspartate (R00491, EC 5.1.1.13). Catalysed by aspartate racemase: R6U77_08660.
* L-Aspartate <=> L-Asparagine. ATP + L-Aspartate + L-Glutamine + H2O <=> AMP + Diphosphate + L-Asparagine + L-Glutamate (R00578, EC 6.3.5.4). Catalysed by asparagine synthase (glutamine-hydrolysing): asnB (R6U77_04845), asnB (R6U77_14115).
* L-Aspartate => N6-(1,2-Dicarboxyethyl)-AMP. GTP + IMP + L-Aspartate <=> GDP + Orthophosphate + N6-(1,2-Dicarboxyethyl)-AMP (R01135, EC 6.3.4.4). Catalysed by adenylosuccinate synthase: R6U77_05045.
* N6-(1,2-Dicarboxyethyl)-AMP => Fumarate. N6-(1,2-Dicarboxyethyl)-AMP <=> Fumarate + AMP (R01083, EC 4.3.2.2). Catalysed by adenylosuccinate lyase: purB (R6U77_08355).
* L-Aspartate => N-Carbamoyl-L-aspartate. Carbamoyl phosphate + L-Aspartate <=> Orthophosphate + N-Carbamoyl-L-aspartate (R01397, EC 2.1.3.2). Catalysed by aspartate carbamoyltransferase catalytic subunit: R6U77_19355.
* L-Aspartate => N-(L-Arginino)succinate. ATP + L-Citrulline + L-Aspartate <=> AMP + Diphosphate + N-(L-Arginino)succinate (R01954, EC 6.3.4.5). Catalysed by argininosuccinate synthase: R6U77_13890.
* N-(L-Arginino)succinate => Fumarate. N-(L-Arginino)succinate <=> Fumarate + L-Arginine (R01086, EC 4.3.2.1). Catalysed by argininosuccinate lyase: argH (R6U77_10450), argH (R6U77_13895).
